Path2Models BMID000000140230: Streptomycin biosynthesis
Organism: Candida dubliniensis (strain CD36 / ATCC MYA-646 / CBS 7987 / NCPF 3949 / NRRL Y-17841)
4 reactions and 8 genes.
The model assigns no subsystems; reactions are grouped by the KEGG pathway of their KEGG reaction, so a group may be only a fragment of its pathway. Arrows are two-way because the pipeline did not curate directions.

reaction | equation | compartment | EC | gene rule | PMID
MNXR60386_i: 1D-myo-inositol-3-phosphate lyase (isomerizing) | beta-D-glucose 6-phosphate(2-) <-> 1D-myo-inositol 3-phosphate(2-) | intracellular | 5.5.1.4 | INO1 | -
MNXR5009_i: dTDPglucose 4,6-hydro-lyase | H2O + dTDP-4-dehydro-6-deoxy-alpha-D-glucose <-> dTDP-alpha-D-glucose | intracellular | 4.2.1.46 | GAL102 | -
MNXR2720_i: ATP:D-glucose 6-phosphotransferase | H(+) + beta-D-glucose 6-phosphate(2-) + ADP <-> ATP + D-glucopyranose | intracellular | 2.7.1.1, 2.7.1.2 | HXK2 or GLK1 or GLK4 or HXK1 | -
MNXR53829_i: alpha-D-Glucose 1-phosphate 1,6-phosphomutase | beta-D-glucose 6-phosphate(2-) <-> alpha-D-glucose 1-phosphate(2-) | intracellular | 5.4.2.2, 5.4.2.5 | PGM2 or CD36_87400 | -

Genes: INO1, GAL102, HXK2, GLK1, GLK4, HXK1, PGM2, CD36_87400